Lipoprotein biosynthesis (signal peptide cleavage) in Candidatus Accumulibacter adjunctus

Class: Protein modification. Proteins placed by automatic annotation (unreviewed entries).

Other members. Genes: lspA (AW08_01044, A0A011NVT9)
